Glycerophospholipid metabolism in Bordetella genomosp. 7

Class: Membrane lipid metabolism. Proteins placed by automatic annotation (unreviewed entries).

Member: glycerol-3-phosphate dehydrogenase [NAD(P)(+)] (EC 1.1.1.94); glycerol-3-phosphate dehydrogenase (NAD(+)) (EC 1.1.1.8). Genes: gpsA (CAL19_17280, A0A261QWG6)
  sn-glycerol 3-phosphate + NAD(+) = dihydroxyacetone phosphate + NADH + H(+) [RHEA:11092]
  sn-glycerol 3-phosphate + NADP(+) = dihydroxyacetone phosphate + NADPH + H(+) [RHEA:11096]
